Lj4g3v1736210 targets (part 1 of 2)
Lotus japonicus, PlantRegMap

Method: promoter scan with the factor's binding motif, no further support

Genes with the motif in their promoter (2693):
Lj0g3v0254429, Lj4g3v3002700, Lj1g3v0514350, Lj0g3v0246559, Lj0g3v0078989, Lj4g3v2605900, Lj4g3v0120150, Lj1g3v0651860, Lj0g3v0194629, Lj5g3v1602360, Lj0g3v0204039, Lj6g3v2017440, Lj2g3v1549990, Lj4g3v2576100, Lj0g3v0015219, Lj6g3v2019710, Lj1g3v1786390, Lj4g3v2024000, Lj6g3v0925650, Lj3g3v3440330, Lj0g3v0007499, Lj3g3v2095960, Lj0g3v0067219, Lj0g3v0012659, Lj1g3v4317490,
Lj4g3v2819950, Lj0g3v0241289, Lj6g3v1077520, Lj0g3v0127499, Lj0g3v0234499, Lj0g3v0062059, Lj0g3v0008409, Lj0g3v0026819, Lj4g3v1957770, Lj1g3v4446990, Lj3g3v2873660, Lj0g3v0142769, Lj4g3v1316330, Lj2g3v1691100, Lj1g3v0268580, Lj0g3v0187079, Lj1g3v1207780, Lj0g3v0189139, Lj4g3v1876810, Lj1g3v2315320, Lj6g3v1984490, Lj5g3v0868280, Lj4g3v0338500, Lj1g3v2762480, Lj1g3v1932820,
Lj1g3v0415380, Lj0g3v0040809, Lj0g3v0171049, Lj0g3v0212319, Lj0g3v0144409, Lj5g3v1605540, Lj0g3v0224339, Lj2g3v2017380, Lj3g3v0681370, Lj1g3v1363380, Lj3g3v2658840, Lj0g3v0288219, Lj0g3v0279729, Lj0g3v0122299, Lj3g3v1132680, Lj2g3v2083380, Lj6g3v1048870, Lj6g3v0524100, Lj1g3v1798530, Lj0g3v0110649, Lj2g3v0719120, Lj2g3v0276480, Lj3g3v2003920, Lj0g3v0276329, Lj1g3v2100410,
Lj2g3v2904990, Lj4g3v1614790, Lj5g3v1207920, Lj0g3v0186129, Lj0g3v0122969, Lj0g3v0105229, Lj3g3v3026770, Lj5g3v0024220, Lj0g3v0285319, Lj0g3v0187179, Lj2g3v3022930, Lj0g3v0088559, Lj1g3v3402230, Lj0g3v0105219, Lj5g3v0144440, Lj3g3v3236630, Lj4g3v0287310, Lj0g3v0163249, Lj1g3v3716270, Lj4g3v3014640, Lj3g3v2416370, Lj0g3v0004799, Lj0g3v0246949, Lj1g3v3833590, Lj0g3v0058009,
Lj0g3v0177689, Lj0g3v0199199, Lj0g3v0087779, Lj3g3v2054320, Lj0g3v0270259, Lj2g3v3319110, Lj4g3v1877080, Lj0g3v0009709, Lj2g3v2314850, Lj0g3v0198329, Lj3g3v0512970, Lj0g3v0219469, Lj0g3v0180809, Lj1g3v0796420, Lj3g3v3688860, Lj0g3v0019599, Lj3g3v3363560, Lj0g3v0097559, Lj3g3v2311060, Lj0g3v0235979, Lj3g3v0463550, Lj1g3v2482390, Lj1g3v3704880, Lj1g3v0268610, Lj0g3v0279809,
Lj3g3v2921060, Lj6g3v1693480, Lj5g3v0975560, Lj1g3v5032330, Lj0g3v0186639, Lj5g3v1548960, Lj2g3v1024070, Lj5g3v0803030, Lj0g3v0162719, Lj3g3v0936580, Lj2g3v2878400, Lj2g3v2365800, Lj3g3v1404030, Lj3g3v0821170, Lj0g3v0157689, Lj6g3v1954000, Lj0g3v0226829, Lj0g3v0105209, Lj0g3v0158449, Lj0g3v0227619, Lj1g3v2358990, Lj2g3v3007410, Lj3g3v1666050, Lj6g3v0927370, Lj2g3v2173020,
Lj0g3v0151849, Lj3g3v0669130, Lj0g3v0132039, Lj2g3v0561110, Lj0g3v0032149, Lj6g3v2006340, Lj2g3v2051160, Lj2g3v2086570, Lj1g3v1078890, Lj3g3v3337400, Lj1g3v2896210, Lj5g3v0035510, Lj4g3v1329290, Ljchlorog3v0000320, Lj3g3v3678780, Lj2g3v3124220, Lj4g3v2139460, Lj1g3v0579580, Lj0g3v0032769, Lj3g3v0461210, Lj4g3v1881870, Lj3g3v0826080, Lj4g3v2400740, Lj0g3v0110769, Lj0g3v0285969,
Lj5g3v1176700, Lj4g3v2678620, Lj0g3v0152819, Lj3g3v2173740, Lj0g3v0133799, Lj0g3v0067549, Lj1g3v2374820, Lj0g3v0087989, Lj0g3v0017669, Lj3g3v2318140, Lj0g3v0288449, Lj2g3v1378870, Lj6g3v1720570, Lj6g3v1444530, Lj1g3v2313090, Lj4g3v0877640, Lj3g3v0821230, Lj3g3v2441850, Lj0g3v0287159, Lj0g3v0131849, Lj2g3v1862450, Lj2g3v3019670, Lj1g3v4058490, Lj1g3v3029350, Lj0g3v0004899,
Lj1g3v0726960, Lj5g3v1003240, Lj0g3v0104739, Lj6g3v0857820, Lj0g3v0018649, Lj0g3v0057529, Lj2g3v1201240, Lj0g3v0136749, Lj2g3v1915580, Lj0g3v0195809, Lj0g3v0246409, Lj6g3v1318560, Lj4g3v2692450, Lj2g3v2877200, Lj4g3v2989030, Lj6g3v1690540, Lj1g3v3902600, Lj6g3v0938230, Lj3g3v3599450, Lj1g3v4372170, Lj4g3v2603920, Lj0g3v0233999, Lj0g3v0260679, Lj1g3v0415650, Lj0g3v0088389,
Lj4g3v0338330, Lj6g3v1187550, Lj4g3v2267610, Lj3g3v2097080, Lj0g3v0211229, Lj2g3v2843620, Lj2g3v1932960, Lj0g3v0250979, Lj2g3v1296280, Lj6g3v1919360, Lj5g3v0186680, Lj1g3v1207770, Lj6g3v0597030, Lj2g3v2124610, Lj0g3v0252319, Lj2g3v1828810, Lj0g3v0041579, Lj0g3v0072279, Lj0g3v0274389.4, Lj2g3v1349310, Lj1g3v0178870, Lj0g3v0155979, Lj1g3v2052960, Lj3g3v1428120, Lj3g3v3523880,
Lj3g3v2735160, Lj5g3v0108170, Lj5g3v0942030, Lj4g3v1389230, Lj1g3v4590990, Lj0g3v0234449, Lj6g3v1559380, Lj2g3v2083360, Lj2g3v1338970, Lj3g3v0139490, Lj1g3v0052580, Lj5g3v1807010, Lj2g3v1306300, Lj6g3v0854520, Lj1g3v4717420, Lj6g3v2218400, Lj3g3v1182290, Lj2g3v0631900, Lj0g3v0061899, Lj2g3v0743230, Lj5g3v0841030, Lj1g3v4202330, Lj0g3v0188669, Lj1g3v1031180, Lj1g3v3962430,
Lj1g3v0116400, Lj5g3v2045220, Lj1g3v0116390, Lj3g3v0807730, Lj0g3v0142509, Lj2g3v0766630, Lj1g3v1363270, Lj0g3v0117509, Lj0g3v0259619, Lj1g3v1466230, Lj0g3v0107329, Lj5g3v1602430, Lj0g3v0250229, Lj0g3v0108549, Lj1g3v2580800, Lj0g3v0257549, Lj0g3v0284489, Lj5g3v1206550, Lj0g3v0100969, Lj1g3v0270460, Lj0g3v0094679, Lj2g3v2223010, Lj5g3v0508070, Lj0g3v0111819, Lj1g3v3641820,
Lj0g3v0108749, Lj1g3v1967290, Lj6g3v1412750, Lj1g3v0872960, Lj5g3v0024210, Lj0g3v0205119, Lj0g3v0124279, Lj1g3v2461220, Lj1g3v2979150, Lj5g3v0308400, Lj4g3v1895870, Lj0g3v0170119, Lj2g3v0635590, Lj0g3v0154039, Lj1g3v0385590, Lj3g3v3119750, Lj0g3v0147989, Lj1g3v1820990, Lj2g3v1550380, Lj3g3v2096020, Lj2g3v0783700, Lj0g3v0190479, Lj4g3v1285020, Lj0g3v0225609, Lj4g3v0620070,
Lj6g3v1491440, Lj2g3v3413340, Lj6g3v2204850, Lj2g3v1734740, Lj5g3v0626960, Lj0g3v0266919, Lj0g3v0237759, Lj1g3v3027220, Lj0g3v0016879, Lj3g3v0000020, Lj2g3v1034530, Lj6g3v1948650, Lj3g3v2185890, Lj1g3v0526510, Lj3g3v0336730, Lj1g3v3358610, Lj0g3v0140319, Lj2g3v0604120, Lj0g3v0000829, Lj2g3v0237310, Lj0g3v0288129, Lj0g3v0032449, Lj0g3v0202129, Lj3g3v3776570, Lj0g3v0181889,
Lj0g3v0271679, Lj0g3v0244719, Lj5g3v2027250, Lj0g3v0243999, Lj4g3v1388230, Lj0g3v0276479, Lj4g3v1614530, Lj1g3v4528670, Lj1g3v1078910, Lj0g3v0264759, Lj3g3v3247340, Lj2g3v0346240, Lj3g3v0663840, Lj4g3v1335090, Lj2g3v3127960, Lj2g3v0894400, Lj3g3v0427300, Lj4g3v3014660, Lj1g3v3022260, Lj4g3v1932010, Lj5g3v0391510, Lj6g3v0938080, Lj3g3v0821090, Lj0g3v0046939, Lj1g3v4528570,
Lj5g3v2152540, Lj3g3v3085840, Lj0g3v0200049, Lj4g3v0189910, Lj0g3v0271089, Lj3g3v3313890, Lj0g3v0276939, Lj0g3v0093459, Lj5g3v2297950, Lj0g3v0056939, Lj3g3v2785700, Ljchlorog3v0000460, Lj3g3v1101600, Lj0g3v0244989, Lj0g3v0168349, Lj4g3v0177590, Lj0g3v0149349, Lj0g3v0168339, Lj1g3v1814280, Lj2g3v3339490, Lj0g3v0155339, Lj0g3v0203649, Lj5g3v0746860, Lj1g3v3704890, Lj0g3v0000889,
Lj0g3v0215869, Lj0g3v0082089, Lj0g3v0279839, Lj4g3v1388990, Lj0g3v0275159, Lj1g3v0318490, Lj4g3v0149320, Lj2g3v0039390, Lj3g3v0275790, Lj1g3v1386480, Lj3g3v0275800, Lj1g3v3846890, Lj6g3v0524090, Lj1g3v1219040, Lj3g3v0461090, Lj2g3v1659550, Lj0g3v0283099, Lj0g3v0250219, Lj3g3v2054310, Lj4g3v2267660, Lj0g3v0065229, Lj0g3v0150259, Lj0g3v0036709, Lj3g3v3752290, Lj4g3v1510430,
Lj3g3v1592710, Lj3g3v2210360, Lj5g3v1953030, Lj4g3v0987840, Lj4g3v1477230, Lj0g3v0258639, Lj2g3v1980810, Lj0g3v0015079, Lj0g3v0238079, Lj5g3v2045280, Lj0g3v0252009, Ljmitog3v0000240, Lj2g3v3022950, Lj1g3v1378690, Lj0g3v0275519, Lj4g3v0959990, Lj1g3v2546300, Lj3g3v1476880, Lj1g3v3641810, Lj3g3v1680400, Lj1g3v3979420, Lj1g3v4103630, Lj6g3v1106080, Lj0g3v0082919, Lj0g3v0087759,
Lj2g3v0740630, Lj5g3v2244630, Lj1g3v5000610, Lj1g3v0264290, Lj6g3v1692720, Lj1g3v4885910, Lj6g3v1382310, Lj3g3v1993750, Lj0g3v0150979, Lj5g3v2166190, Lj2g3v0286880, Lj5g3v1170920, Lj1g3v1091030, Lj1g3v3556880, Lj1g3v0052510, Lj0g3v0102459, Lj1g3v0261790, Lj2g3v0810980, Lj3g3v0965680, Lj1g3v2249550, Lj4g3v1880220, Lj1g3v2415470, Lj3g3v1404210, Lj5g3v0155470, Lj3g3v0042050,
Lj1g3v3183510, Lj0g3v0003459, Lj1g3v3330040, Lj1g3v2535020, Lj0g3v0156279, Lj0g3v0147659, Lj4g3v0451340, Lj5g3v2045120, Lj4g3v3031630, Lj5g3v0310240, Lj1g3v4819940, Lj0g3v0085839, Lj0g3v0131909, Lj6g3v1949700, Lj4g3v1474100, Lj6g3v0466600, Lj0g3v0258969, Lj5g3v0280390, Lj1g3v0224270, Lj0g3v0047229, Lj0g3v0158599, Lj0g3v0024959, Lj1g3v4809900, Lj2g3v1389430, Lj4g3v1330360,
Lj0g3v0224359, Lj0g3v0226559, Lj1g3v4467760, Lj0g3v0121809, Lj6g3v1018470, Lj0g3v0128419, Lj5g3v1853010, Lj0g3v0010249, Lj4g3v2580380, Lj1g3v2100380, Lj4g3v0336320, Lj0g3v0199439, Lj2g3v0636070, Lj0g3v0103669, Lj0g3v0012769, Lj1g3v3979290, Lj5g3v1452270, Lj0g3v0117429, Lj2g3v0635440, Lj2g3v1925760, Lj1g3v1485040, Lj0g3v0080119, Lj1g3v3835710, Lj0g3v0163619, Lj0g3v0105959,
Lj0g3v0226839, Lj1g3v3381390, Lj1g3v0487830, Lj4g3v0338590, Lj1g3v3944970, Lj0g3v0099629, Lj4g3v0473070, Lj0g3v0077539, Lj1g3v3329270, Lj1g3v4251290, Lj0g3v0285509, Lj4g3v0445500, Lj4g3v2604530, Lj2g3v3109790, Lj0g3v0192809, Lj3g3v0681840, Lj3g3v2664210, Lj0g3v0046349, Lj1g3v2445990, Lj0g3v0109169, Lj5g3v1484560, Lj0g3v0043739, Lj6g3v1491410, Lj0g3v0049149, Lj0g3v0116339,
Lj1g3v2092130, Lj0g3v0136359, Lj4g3v2604460, Lj1g3v1698910, Lj1g3v4804100, Lj3g3v2096010, Lj3g3v3430140, Lj3g3v2900780, Lj4g3v2120430, Lj3g3v3242100, Lj3g3v0948270, Lj2g3v1415490, Lj1g3v3768270, Lj6g3v2272140, Lj1g3v0052530, Lj0g3v0087709, Lj4g3v1784850, Lj0g3v0180419, Lj3g3v0893740, Lj0g3v0200299, Lj4g3v3113270, Lj6g3v0920880, Lj1g3v3332720, Lj4g3v0620300, Lj6g3v1966900,
Lj0g3v0189959, Lj1g3v1967310, Lj0g3v0038299, Lj1g3v1966210, Lj5g3v0311360, Lj0g3v0257059, Lj4g3v2858440, Lj1g3v3558160, Lj4g3v0340760, Lj0g3v0227079, Lj0g3v0234539, Lj2g3v2125560, Lj1g3v2979210, Lj0g3v0107199, Lj0g3v0024089, Lj2g3v1659240, Lj0g3v0086189, Lj0g3v0267139, Lj3g3v0514060, Lj0g3v0162539, Lj0g3v0195859, Lj1g3v1818790, Lj0g3v0078429, Lj0g3v0212989, Lj0g3v0284359,
Lj4g3v2949850, Lj6g3v2270990, Lj1g3v3904190, Lj0g3v0131449, Lj1g3v2264770, Lj0g3v0139079, Lj1g3v3417770, Lj0g3v0282629, Lj0g3v0196769, Lj5g3v1773540, Lj2g3v1203460, Lj2g3v1925810, Lj5g3v1873090, Lj0g3v0121579, Lj0g3v0084199, Lj2g3v1196690, Lj1g3v4564910, Lj0g3v0074609, Lj3g3v0564970, Lj5g3v0875600, Lj1g3v4139500, Lj2g3v1984820, Lj4g3v2630970, Lj3g3v1378220, Lj1g3v0682810,
Lj1g3v3404290, Lj0g3v0090849, Lj1g3v1756680, Lj1g3v2659320, Lj1g3v1076690, Lj0g3v0109899, Lj1g3v3641790, Lj1g3v1364450, Lj4g3v3113090, Lj1g3v3116570, Lj1g3v2267160, Lj0g3v0138929, Lj0g3v0256759, Lj6g3v2042950, Lj0g3v0149839, Lj6g3v2081360, Lj0g3v0153749, Lj0g3v0115359, Lj3g3v3752300, Lj4g3v1725040, Lj0g3v0009679, Lj6g3v0727800, Lj0g3v0271779, Lj4g3v1687560, Lj0g3v0073739,
Lj1g3v0415320, Lj0g3v0116369, Lj1g3v0263070, Lj0g3v0275009, Lj0g3v0133219, Lj1g3v3556940, Lj1g3v2326720, Lj3g3v2948570, Lj0g3v0004349, Lj6g3v1177310, Lj1g3v3642010, Lj0g3v0129829, Lj0g3v0134949, Lj0g3v0250849, Lj4g3v1880320, Lj3g3v3639550, Lj0g3v0074939, Lj4g3v0120060, Lj0g3v0198249, Lj0g3v0108599, Lj0g3v0246479, Lj5g3v1496750, Lj2g3v1414930, Lj5g3v0659890, Lj3g3v0428420,
Lj0g3v0079109, Lj3g3v2822220, Lj4g3v3042770, Lj1g3v3704830, Lj3g3v0461100, Lj1g3v3834380, Lj0g3v0085499, Lj1g3v0317960, Lj0g3v0084579, Lj5g3v1871850, Lj3g3v1261200, Lj1g3v2124810, Lj2g3v1838170, Lj2g3v0824660, Lj0g3v0157979, Lj5g3v2112140, Lj1g3v4081810, Lj1g3v1782130, Lj1g3v2724960, Lj0g3v0105249, Lj1g3v2626020, Lj1g3v0786340, Lj6g3v0673210, Lj2g3v1368200, Lj4g3v2704760,
Lj4g3v0985730, Lj0g3v0101439, Lj3g3v3085640, Lj6g3v0001220, Lj3g3v2785710, Lj4g3v2225690, Lj0g3v0115269, Lj0g3v0105239, Lj1g3v1112870, Lj3g3v1810490, Lj6g3v0607070, Lj0g3v0010239, Lj3g3v1011090, Lj6g3v1105040, Lj1g3v3234480, Lj2g3v3339510, Lj6g3v0056670, Lj4g3v0758140, Lj2g3v1339030, Lj0g3v0095959, Lj0g3v0203089, Lj0g3v0196499, Lj1g3v2582200, Lj2g3v2400270, Lj0g3v0000079,
Lj6g3v2274930, Lj1g3v4916360, Lj6g3v1879950, Lj5g3v2258280, Lj1g3v0271580, Lj4g3v0485580, Lj3g3v2441710, Lj0g3v0139449, Lj2g3v3303520, Lj1g3v1222360, Lj0g3v0211889, Lj4g3v0149470, Lj1g3v2096220, Lj0g3v0234649, Lj1g3v2267150, Lj0g3v0082799, Lj1g3v1768980, Lj5g3v2298000, Lj3g3v0893750, Lj3g3v2574470, Lj1g3v4804220, Lj0g3v0272789, Lj1g3v5062780, Lj1g3v4764670, Lj1g3v4594300,
Lj0g3v0089499, Lj2g3v0012730, Lj3g3v3430130, Lj4g3v1881140, Lj3g3v2664200, Lj0g3v0260659, Lj2g3v0635620, Lj4g3v3081710, Lj0g3v0262819, Lj0g3v0261649, Lj2g3v0092570, Lj2g3v2051200, Lj0g3v0077609, Lj3g3v2576130, Lj1g3v2624800, Lj6g3v1333100, Lj0g3v0055689, Lj0g3v0038039, Lj0g3v0048639, Lj0g3v0060819, Lj2g3v0571690, Lj1g3v3267770, Lj3g3v2888230, Lj1g3v4981000, Lj5g3v2240930,
Lj3g3v0951040, Lj1g3v4955190, Lj0g3v0213029, Lj4g3v1316300, Lj3g3v2691880, Lj0g3v0258519, Lj0g3v0273439, Lj5g3v1452300, Lj2g3v1509520, Lj0g3v0255549, Lj3g3v3117680, Lj1g3v2141110, Lj1g3v4765020, Lj1g3v3975770, Lj0g3v0186299, Lj0g3v0001639, Lj0g3v0233399, Lj5g3v0702310, Lj4g3v0119890, Lj0g3v0250249, Lj6g3v0818970, Lj6g3v1177290, Lj5g3v0817470, Lj4g3v0668100, Lj5g3v0615130,
Lj2g3v3149350, Lj0g3v0067409, Lj1g3v2068860, Lj6g3v2168650, Lj4g3v1881430, Lj0g3v0120589, Lj3g3v3338290, Lj0g3v0078489, Lj2g3v0621080, Lj5g3v1208360, Lj2g3v0636160, Lj0g3v0085659, Lj3g3v2330870, Lj0g3v0057909, Lj0g3v0252909, Lj6g3v1382180, Lj4g3v1107690, Lj0g3v0192739, Lj4g3v1153170, Lj5g3v0391490, Lj4g3v0216670, Lj0g3v0249189, Lj3g3v2318210, Lj5g3v0380050, Lj0g3v0150339,
Lj2g3v1468300, Lj4g3v0072430, Lj1g3v0984450, Lj6g3v0920680, Lj3g3v3080220, Lj0g3v0201429, Lj3g3v2320550, Lj0g3v0246649, Lj5g3v1807020, Lj1g3v3137760, Lj5g3v1670370, Lj2g3v1155670, Lj6g3v1018240, Lj5g3v0900810, Lj1g3v1811210, Lj3g3v1378150, Lj4g3v2573880, Lj2g3v3058550, Lj4g3v3014380, Lj0g3v0168659, Lj2g3v1968230, Lj1g3v1077710, Lj0g3v0111179, Lj2g3v0914770, Lj0g3v0002999,
Lj0g3v0079869, Lj5g3v1249850, Lj0g3v0184359, Lj2g3v2900160, Lj0g3v0057099, Lj0g3v0191829, Lj3g3v3568290, Lj1g3v1502550, Lj1g3v3116410, Lj0g3v0049329, Lj0g3v0041079, Lj5g3v1118330, Lj0g3v0066239, Lj0g3v0045639, Lj0g3v0133999, Lj0g3v0013359, Lj3g3v0743580, Lj2g3v0632740, Ljchlorog3v0000470, Lj0g3v0053989, Lj3g3v3188530, Lj1g3v2939620, Lj4g3v2916470, Lj0g3v0170499, Lj1g3v4048430,
Lj5g3v2240920, Lj4g3v0924510, Lj2g3v1647880, Lj0g3v0084159, Lj4g3v2401100, Lj3g3v2985020, Lj4g3v1108190, Lj4g3v2122860, Lj1g3v4446900, Lj0g3v0131519, Lj2g3v2002180, Lj5g3v1692570, Lj5g3v0186670, Lj0g3v0212569, Lj0g3v0213849, Lj2g3v2278540, Lj5g3v1206560, Lj0g3v0212179, Lj5g3v2045760, Lj2g3v0358850, Lj1g3v0268770, Lj6g3v2158590, Lj2g3v3339450, Lj4g3v0934570, Lj1g3v0203200,
Lj4g3v1215080, Lj0g3v0225639, Lj5g3v0105990, Lj1g3v4615500, Lj0g3v0283579, Lj2g3v0855270, Lj4g3v0485440, Lj6g3v1915930, Lj1g3v3892330, Lj3g3v0160740, Lj2g3v1069140, Lj3g3v2318240, Lj0g3v0138959, Lj1g3v0887590, Lj3g3v2902990, Lj6g3v2218490, Lj2g3v1536300, Lj1g3v3023740, Lj2g3v1989210, Lj0g3v0146499, Lj3g3v2848920, Lj1g3v1091410, Lj2g3v0276780, Lj0g3v0021199, Lj0g3v0219519,
Lj0g3v0193239, Lj4g3v0450800, Lj3g3v0537460, Lj1g3v3438920, Lj1g3v1598100, Lj2g3v1968180, Lj2g3v1987490, Lj3g3v0612680, Lj0g3v0242809, Lj2g3v1014350, Lj2g3v0062030, Lj3g3v3189730, Lj3g3v1411770, Lj0g3v0238869, Lj4g3v0451310, Lj0g3v0251449, Lj4g3v1785970, Lj1g3v0162510, Lj0g3v0067579, Lj0g3v0093539, Lj2g3v2414570, Lj0g3v0095419, Lj0g3v0093129, Lj0g3v0058669, Lj1g3v1442810,
Lj1g3v4954980, Lj4g3v2775620, Lj0g3v0078539, Lj2g3v1728860, Lj1g3v2872790, Lj1g3v4647770, Lj0g3v0012909, Lj1g3v1548800, Lj3g3v3248370, Lj0g3v0105589, Lj2g3v0659270, Lj0g3v0135219, Lj0g3v0261829, Lj4g3v0668200, Lj0g3v0231169, Lj0g3v0045199, Lj0g3v0279079, Lj4g3v0901360, Lj0g3v0048869, Lj0g3v0082929, Lj1g3v3974950, Lj2g3v0635280, Lj0g3v0217029, Lj2g3v3245750, Lj0g3v0116349,
Lj1g3v2953560.3, Lj6g3v2274900, Lj3g3v3511380, Lj4g3v1316120, Lj4g3v0445410, Lj5g3v2030890, Lj4g3v0473180, Lj3g3v2442040, Lj2g3v0661700, Lj1g3v0318230, Lj3g3v3237880, Lj2g3v0658160, Lj2g3v1468020, Lj1g3v1720160, Lj5g3v0707740, Lj4g3v1683240, Lj3g3v0381660, Lj4g3v1089310, Lj4g3v0620160, Lj6g3v1753290.3, Lj0g3v0072469, Lj4g3v0120140, Lj0g3v0126239, Lj1g3v4931570, Lj1g3v1205680,
Lj1g3v4515420, Lj3g3v3360870, Lj0g3v0018859, Lj0g3v0061259, Lj0g3v0099479, Lj0g3v0033179, Lj4g3v0680890, Lj3g3v0965840, Lj1g3v1943870, Lj3g3v3188490, Lj0g3v0066839, Lj1g3v1582560, Lj1g3v3023880, Lj1g3v3384610, Lj0g3v0079099, Lj2g3v1984620, Lj0g3v0004019, Lj4g3v0338100, Lj0g3v0061799, Lj4g3v1389000, Lj1g3v1967320, Lj5g3v1872890, Lj4g3v2294430, Lj6g3v1604030, Lj0g3v0035879,
Lj0g3v0162209, Lj1g3v4047190, Lj5g3v0510930, Lj0g3v0055779, Lj0g3v0077469, Lj0g3v0033809, Lj2g3v2772360, Lj1g3v0129670, Lj0g3v0230689, Lj1g3v4528600, Lj6g3v1826350, Lj2g3v0298110, Lj4g3v0136690, Lj1g3v1289200, Lj3g3v2318030, Lj3g3v1739290, Lj6g3v0635310, Lj2g3v2904710, Lj0g3v0277259, Lj0g3v0172359, Lj1g3v2371110, Lj1g3v3392210, Lj6g3v1949720, Lj1g3v3368880, Lj0g3v0217389,
Lj2g3v2610960, Lj0g3v0240199, Lj3g3v1591690, Lj3g3v0965390, Lj2g3v2878290, Lj4g3v1896180, Lj3g3v2309740, Lj2g3v1980770, Lj0g3v0196739, Lj1g3v2153390, Lj4g3v2214990, Lj4g3v0473230, Lj3g3v3513460, Lj0g3v0107759, Lj0g3v0187809, Lj4g3v3002580, Lj2g3v2447110, Lj1g3v4564860, Lj1g3v3233420, Lj6g3v2193590, Lj1g3v4515670, Lj3g3v2054440, Lj2g3v1925750, Lj0g3v0113389, Lj0g3v0240449,
Lj3g3v2286540, Lj0g3v0122779, Lj1g3v3328710, Lj6g3v1333160, Lj0g3v0131459, Lj4g3v0709670, Lj3g3v0619300, Lj0g3v0244999, Lj0g3v0147969, Lj0g3v0274389, Lj2g3v0934150, Lj3g3v0290290, Lj3g3v1932910, Lj2g3v0548910, Lj1g3v3642250, Lj2g3v2315150, Lj2g3v3339080, Lj6g3v0815630, Lj1g3v3594950, Lj1g3v4805280, Lj1g3v3207820, Lj1g3v4142810, Lj1g3v1787880, Lj1g3v4954990, Lj5g3v1794670,
Lj0g3v0049279, Lj2g3v0227120, Lj1g3v4315310, Lj4g3v1327780, Lj3g3v2901830, Lj4g3v2003030, Lj0g3v0118219, Lj1g3v1502560, Lj0g3v0268699, Lj0g3v0177959, Lj4g3v1034400, Lj0g3v0234829, Lj2g3v0661710, Lj0g3v0188469, Lj4g3v2108230, Lj3g3v3500140, Lj3g3v1541330, Lj4g3v1073480, Lj5g3v2291290, Lj4g3v0120400, Lj0g3v0185489, Lj2g3v0462760, Lj3g3v0718750, Lj0g3v0192879, Lj2g3v1199990,
Lj0g3v0134799, Lj0g3v0130619, Lj0g3v0108129, Lj4g3v3002320, Lj6g3v1887820, Lj1g3v3105120, Lj5g3v1903690, Lj5g3v2277390, Lj6g3v0920370, Lj4g3v2691780, Lj0g3v0024399, Lj4g3v2020520, Lj4g3v1327620, Lj0g3v0105979, Lj5g3v0105980, Lj0g3v0071079, Lj1g3v2185280, Lj1g3v4448140, Lj1g3v2139720, Lj1g3v2095660, Lj2g3v2125550, Lj1g3v4996210, Lj2g3v2794480, Lj1g3v4691720, Lj3g3v2809550,
Lj3g3v2785690, Lj1g3v3023910, Lj3g3v3640180, Lj3g3v0427310, Lj4g3v1772600, Lj2g3v1902070, Lj1g3v3384760, Lj5g3v1665200, Lj1g3v2596960, Lj2g3v2017570, Lj5g3v0976270, Lj0g3v0063599, Lj1g3v0318270, Lj1g3v4467980, Lj0g3v0176079, Lj6g3v0392200, Lj4g3v0070890, Lj0g3v0251049, Lj0g3v0223809, Lj6g3v1764530, Lj2g3v2099820, Lj0g3v0282509, Lj2g3v2986070, Lj2g3v0636100, Lj5g3v2239750,
Lj3g3v0428410, Lj2g3v0741920, Lj0g3v0168559, Lj0g3v0152269, Lj0g3v0188439, Lj0g3v0078099, Lj0g3v0178839, Lj1g3v1582570, Lj0g3v0201029, Lj5g3v0155490, Lj4g3v1335110, Lj2g3v2772310, Lj5g3v2133670, Lj2g3v0435590, Lj2g3v1172450, Lj6g3v0920040, Lj1g3v0049870, Lj6g3v1618150, Lj0g3v0266369, Lj1g3v4955530, Lj3g3v0461750, Lj1g3v2580790, Lj0g3v0250809, Lj3g3v3236540, Lj6g3v1914580,
Lj3g3v2250350, Lj0g3v0043239, Lj6g3v0365870, Lj0g3v0096429, Lj3g3v1314880, Lj0g3v0091299, Lj2g3v2905030, Lj0g3v0161509, Lj5g3v1548970, Lj0g3v0049119, Lj5g3v1903700, Lj0g3v0268229, Lj4g3v2820220, Lj0g3v0249909, Lj6g3v1382410, Lj4g3v0486250, Lj1g3v1515830, Lj6g3v1753370, Lj4g3v2400680, Lj1g3v4729110, Lj0g3v0245709, Lj5g3v1176870, Lj1g3v3668830, Lj0g3v0258069, Lj0g3v0011529,
Lj0g3v0250449, Lj2g3v2001440, Lj2g3v1848190, Lj3g3v1855310, Lj0g3v0151329, Lj5g3v0658270, Lj5g3v1170970, Lj0g3v0104179, Lj4g3v0120290, Lj0g3v0095339, Lj1g3v1134010, Lj0g3v0147819, Lj0g3v0168249, Lj4g3v2016190, Lj0g3v0142169, Lj0g3v0018159, Lj6g3v0388020, Lj3g3v2737410, Lj6g3v1333120, Lj1g3v4048460, Lj3g3v2989270, Lj0g3v0047309, Lj5g3v0279050, Lj5g3v0035500, Lj1g3v4059170,
Lj0g3v0054569, Lj2g3v2937450, Lj3g3v2873590, Lj1g3v4830480, Lj4g3v0151530, Lj0g3v0200789, Lj4g3v2227930, Lj1g3v0112970, Lj1g3v2994570, Lj1g3v1386520, Lj3g3v2693530, Lj1g3v2326670, Lj1g3v0415270, Lj0g3v0243909, Lj4g3v0972330, Lj3g3v2531210, Lj0g3v0221609, Lj3g3v3225370, Lj0g3v0208319, Lj3g3v3312880, Lj0g3v0265699, Lj3g3v3513480, Lj6g3v0469900, Lj0g3v0119759, Lj4g3v1154490,
Lj0g3v0120549, Lj0g3v0049879, Lj0g3v0058679, Lj0g3v0177289, Lj3g3v1800410, Lj1g3v1091300, Lj5g3v0294860, Lj0g3v0071809, Lj1g3v4316410, Lj0g3v0227209, Lj6g3v1880390, Lj0g3v0085599, Lj2g3v3102780, Lj1g3v4515520, Lj3g3v0743590, Lj1g3v0913160, Lj3g3v2054390, Lj0g3v0108819, Lj5g3v1531170, Lj6g3v0204580, Lj1g3v1008810, Lj0g3v0194829, Lj5g3v0310190, Lj2g3v0025870, Lj6g3v1916060,
Lj4g3v2001940, Lj2g3v0661670, Lj0g3v0074409, Lj0g3v0229659, Lj1g3v3021190, Lj1g3v4578560, Lj3g3v3688850, Lj6g3v1077210, Lj1g3v4107160, Lj1g3v3392200, Lj6g3v0326380, Lj1g3v4804250, Lj2g3v1644360, Lj1g3v4918670, Lj6g3v2006240, Lj0g3v0238999, Lj0g3v0200939, Lj4g3v2728220, Lj6g3v0896480, Lj0g3v0018669, Lj0g3v0286709, Lj0g3v0013589, Lj4g3v1259050, Lj2g3v0718110, Lj0g3v0183789,
Lj0g3v0177199, Lj1g3v1363330, Lj5g3v2241080, Lj0g3v0082809, Lj0g3v0271649, Lj0g3v0139069, Lj1g3v4483890, Lj2g3v0866680, Lj4g3v2641090, Lj5g3v0890540, Lj1g3v4578360, Lj0g3v0260639, Lj5g3v1533450, Lj5g3v1999200, Lj1g3v4328830, Lj0g3v0138699, Lj6g3v1549180, Lj6g3v1722710, Lj1g3v4433150, Lj4g3v0816840, Lj4g3v3015020, Lj2g3v2087730, Lj0g3v0000869, Lj1g3v4692800, Lj0g3v0060409
